GDP-L-fucose biosynthesis via de novo pathway in Nothobranchius furzeri

Class: Nucleotide-sugar biosynthesis. Proteins placed by automatic annotation (unreviewed entries).

Sub-pathway: GDP-L-fucose from GDP-alpha-D-mannose
Step 1 of 2: GDP-mannose 4,6-dehydratase (EC 4.2.1.47). Genes: GMDS (A0A1A8US02)
  GDP-alpha-D-mannose = GDP-4-dehydro-alpha-D-rhamnose + H2O [RHEA:23820]
